DTDP-L-rhamnose biosynthesis in Advenella incenata

Class: Carbohydrate biosynthesis. Proteins placed by automatic annotation (unreviewed entries).

Member: dTDP-4-dehydrorhamnose 3,5-epimerase (EC 5.1.3.13). Genes: EV681_2555 (A0A4Q7VFD0)
  dTDP-4-dehydro-6-deoxy-alpha-D-glucose = dTDP-4-dehydro-beta-L-rhamnose [RHEA:16969]
Member: dTDP-4-dehydrorhamnose reductase (EC 1.1.1.133). Genes: EV681_1895 (A0A4Q7VUX4)
  dTDP-beta-L-rhamnose + NADP(+) = dTDP-4-dehydro-beta-L-rhamnose + NADPH + H(+) [RHEA:21796]
